N(7)-methylguanine-tRNA biosynthesis in Roseibium suaedae

Class: tRNA modification. Proteins placed by automatic annotation (unreviewed entries).

Member: tRNA (guanine(46)-N(7))-methyltransferase (EC 2.1.1.33). Genes: trmB (SAMN05444272_0114, A0A1M6Z2U6)
  guanosine(46) in tRNA + S-adenosyl-L-methionine = N(7)-methylguanosine(46) in tRNA + S-adenosyl-L-homocysteine [RHEA:42708]
